4-nitrophenol degradation I in Hypericibacter adhaerens
Subsystem of Hypericibacter-adhaerens (paromita98/RECONSTRUCTION-OF-GENOME-SCALE-METABOLIC-MODEL), a genome-scale metabolic model of Hypericibacter adhaerens. It holds 5 reactions and 20 genes.

1. 4-Hydroxymuconic-semialdehyde:NAD+ oxidoreductase, EC 1.2.1.61
   H2O + NAD + 4-Hydroxymuconic semialdehyde => 2 H+ + NADH + Maleylacetate  (cytosol)
   Genes: NZ_CP042582_1_1089414_1090823 or NZ_CP042582_1_1453657_1452206 or NZ_CP042582_1_1793970_1795373 or NZ_CP042582_1_1991479_1992948 or NZ_CP042582_1_2425901_2427379 or NZ_CP042582_1_2951513_2950020 or NZ_CP042582_1_2965812_2967086 or NZ_CP042582_1_3060313_3058838 or NZ_CP042582_1_3361461_3360064 or NZ_CP042582_1_4032041_4030596 or NZ_CP042582_1_4076549_4075065 or NZ_CP042582_1_5062143_5063585 or NZ_CP042582_1_5118414_5119880 or NZ_CP042582_1_5321901_5320552 or NZ_CP042582_1_5355824_5357293 or NZ_CP042582_1_714560_713142 or NZ_CP042582_1_716219_714801 or NZ_CP042582_1_722155_720719 or NZ_CP042582_1_957143_958567
   KEGG R05236; MetaNetX MNXR109412

2. 3-oxoadipate:NAD+ oxidoreductase, EC 1.3.1.32
   H+ + NADH + Maleylacetate => NAD + 3-Oxoadipate  (cytosol)
   KEGG R02988; MetaNetX MNXR107871

3. 3-oxoadipate:NADP+ oxidoreductase, EC 1.3.1.32
   H+ + NADPH + Maleylacetate => NADP + 3-Oxoadipate  (cytosol)
   KEGG R02989; MetaNetX MNXR107872

4. NADPH:p-benzoquinone oxidoreductase, EC 1.6.5.6
   H+ + NADPH + Chinone => NADP + Quinol  (cytosol)
   Genes: NZ_CP042582_1_1021899_1021309
   KEGG R05244; MetaNetX MNXR109419

5. maleylacetate reductase, EC 1.3.1.32
   H+ + NADH + 5-Methylmaleylacetate => NAD + 2-Methyl-3-oxoadipate  (cytosol)

Genes: NZ_CP042582_1_1089414_1090823, NZ_CP042582_1_1453657_1452206, NZ_CP042582_1_1793970_1795373, NZ_CP042582_1_1991479_1992948, NZ_CP042582_1_2425901_2427379, NZ_CP042582_1_2951513_2950020, NZ_CP042582_1_2965812_2967086, NZ_CP042582_1_3060313_3058838, NZ_CP042582_1_3361461_3360064, NZ_CP042582_1_4032041_4030596, NZ_CP042582_1_4076549_4075065, NZ_CP042582_1_5062143_5063585, NZ_CP042582_1_5118414_5119880, NZ_CP042582_1_5321901_5320552, NZ_CP042582_1_5355824_5357293, NZ_CP042582_1_714560_713142, NZ_CP042582_1_716219_714801, NZ_CP042582_1_722155_720719, NZ_CP042582_1_957143_958567, NZ_CP042582_1_1021899_1021309